# Lipid metabolism > phytosterol biosynthesis

Organism: Brassica napus
Source: MapMan bin assignment (PLAZA 5.0)

Lipid metabolism > phytosterol biosynthesis > plant sterol pathway (58):
A04p26430, BNapus_Darmor_BZH_scaffold_122p00080, BNapus_Darmor_BZH_scaffold_122p00090, C01p44340, A08p03150, C05p18910, A06p16420, C01p51430, A07p21330, A03p33040, C08p14820, BNapus_Darmor_BZH_scaffold_99p00110, A02p02120, C06p50030, C03p33570, C01p51460, C05p18540, C04p63830, A03p27830, A06p16180, C07p23420, C01p51280, C06p05320, C03p40190, C05p18900,
C08p38940, C06p20860, C09p75760, C04p14530, C01p51050, C01p51290, C05p44820, C03p07160, A06p03260, A08p33320, C04p63840, A05p20170, A05p11180, A04p26420, A01p34930, C03p89630, C04p40000, C03p40210, A05p45240, A04p06560, A06p08230, A07p16050, A06p16400, C01p51040, A03p06150,
A01p40010, BNapus_Darmor_BZH_scaffold_99p00100, C03p40200, C02p06370, A05p29300, A07p41650, A09p55960, C05p09790

Lipid metabolism > phytosterol biosynthesis > phytosterol C4-demethylation complex (35):
- A01p14020
- A01p41100
- A01p41130
- A01p41180
- A02p25810
- A04p08890
- A04p22410
- A05p03760
- A05p43370
- A06p06730
- A08p34230
- A08p35680
- A09p55330
- A09p66450
- A10p05970
- A10p06480
- A10p21310
- BNapus_Darmor_BZH_scaffold_78p00530
- BNapus_Darmor_BZH_scaffold_78p00580
- BNapus_Darmor_BZH_scaffold_78p00600
- C01p17160
- C02p41160
- C04p04460
- C04p42770
- C04p58560
- C05p05450
- C05p08210
- C05p56480
- C05p63070
- C06p01850
- C08p03010
- C08p13360
- C08p38270
- C08p50600
- C09p58770

Lipid metabolism > phytosterol biosynthesis > phytosterol glycosylation (7):
A03p35010, A05p41170, A10p07800, BNapus_Darmor_BZH_scaffold_109p00290, C03p42590, C05p60380, C06p00270

Lipid metabolism > phytosterol biosynthesis > phytosterol esterification (38):
A02p09690, A02p09700, A02p09710, A02p09720, A03p14090, A03p14100, A03p14110, A03p14120, A03p14130, A03p14140, A03p14930, A03p14940, A09p29930, A09p68080, A10p02520, A10p12580, A10p12680, A10p12690, A10p12700, C02p16160, C02p16170, C02p16180, C02p16190, C02p16240, C03p16530,
C03p16550, C03p16560, C03p17420, C05p02330, C07p53090, C08p38060, C08p52520, C09p37870, C09p45660, C09p45980, C09p46000, C09p46010, C09p46030

Lipid metabolism > phytosterol biosynthesis > phytosterol homeostasis (5):
A01p29810 BNapus_Darmor_BZH_scaffold_271p00020 C01p37670 C04p25650 C05p50900

Identifier: 5.5
Parent bin: Lipid metabolism
Child terms with annotated genes: Lipid metabolism > phytosterol biosynthesis > plant sterol pathway (58); Lipid metabolism > phytosterol biosynthesis > phytosterol C4-demethylation complex (35); Lipid metabolism > phytosterol biosynthesis > phytosterol glycosylation (7); Lipid metabolism > phytosterol biosynthesis > phytosterol esterification (38); Lipid metabolism > phytosterol biosynthesis > phytosterol homeostasis (5)
